# Migut.F01828 targets (part 2 of 2)

Organism: Mimulus guttatus
Source: PlantRegMap
Method: promoter scan with the factor's binding motif, no further support

Genes with the motif in their promoter, continued:
Migut.F00777, Migut.I00531, Migut.O00003, Migut.M00552, Migut.J00608, Migut.B00307, Migut.N01494, Migut.I00606, Migut.D00896, Migut.L00641, Migut.F01294, Migut.N00042, Migut.K00002, Migut.N01753, Migut.F00397, Migut.M02011, Migut.J00588, Migut.H01612, Migut.M00892, Migut.L01272, Migut.J00971, Migut.L01234, Migut.E01395, Migut.O00653, Migut.J00716,
Migut.H01831, Migut.N03345, Migut.E00600, Migut.F00028, Migut.M00001, Migut.A00516, Migut.F00712, Migut.J00418, Migut.L00974, Migut.E00611, Migut.N01861, Migut.E00349, Migut.G00160, Migut.L01652, Migut.J01295, Migut.K00940, Migut.M00678, Migut.K01060, Migut.F00904, Migut.H02298, Migut.L00189, Migut.C00833, Migut.H01261, Migut.E00808, Migut.F00413,
Migut.D02186, Migut.F01612, Migut.L00219, Migut.D00182, Migut.F00952, Migut.K00326, Migut.F00579, Migut.G00644, Migut.K00144, Migut.B01763, Migut.C01270, Migut.A00094, Migut.B00778, Migut.L01975, Migut.L00198, Migut.K01220, Migut.J01403, Migut.L00477, Migut.D01681, Migut.N02655, Migut.B00125, Migut.G01301, Migut.N02147, Migut.N00011, Migut.L00506,
Migut.E00131, Migut.D02123, Migut.L01754, Migut.C00377, Migut.O00878, Migut.D02150, Migut.J00893, Migut.N02751, Migut.J00012, Migut.M01777, Migut.J00735, Migut.D01549, Migut.O00650, Migut.G00877, Migut.B01296, Migut.K00859, Migut.H01734, Migut.F01566, Migut.I00254, Migut.C00911, Migut.A00828, Migut.J00020, Migut.N01713, Migut.L01529, Migut.D02441,
Migut.M01775, Migut.F00269, Migut.B01111, Migut.D01897, Migut.H01412, Migut.M01620, Migut.N01292, Migut.E00978, Migut.G01223, Migut.F01280, Migut.L00296, Migut.D01481, Migut.F00043, Migut.J00913, Migut.M00231, Migut.E00125, Migut.E01731, Migut.E00401, Migut.N03321, Migut.B00592, Migut.A01047, Migut.A01223, Migut.A00954, Migut.L01284, Migut.M00676,
Migut.N00155, Migut.M01200, Migut.H01218, Migut.G01002, Migut.E00652, Migut.I00430, Migut.M00888, Migut.D00973, Migut.K01141, Migut.F01598, Migut.M01730, Migut.L01353, Migut.N03090, Migut.A00180, Migut.N01295, Migut.K01178, Migut.E00905, Migut.G00534, Migut.N02427, Migut.E01318, Migut.E00910, Migut.G00891, Migut.O00701, Migut.C00172, Migut.O00301,
Migut.D02586, Migut.D00002, Migut.D00987, Migut.K00809, Migut.H02405, Migut.J00923, Migut.N01511, Migut.C00897, Migut.H00520, Migut.O00008, Migut.N01308, Migut.D01242, Migut.N01933, Migut.L00463, Migut.O00146, Migut.E00627, Migut.D02069, Migut.M02031, Migut.D01660, Migut.N01035, Migut.M00484, Migut.H02336, Migut.K00312, Migut.H00436, Migut.L01848,
Migut.H01711, Migut.H00283, Migut.D00202, Migut.H01798, Migut.M00467, Migut.F01082, Migut.O00251, Migut.N00072, Migut.H00266, Migut.M01126, Migut.E01777, Migut.N00726, Migut.F01313, Migut.J01321, Migut.H01161, Migut.A00969, Migut.B00124, Migut.F00733, Migut.A00699, Migut.D02385, Migut.H00304, Migut.N01010, Migut.B01239, Migut.D00691, Migut.B01641,
Migut.C00913, Migut.A00818, Migut.H00312, Migut.N01253, Migut.I00122, Migut.I01147, Migut.A00077, Migut.H02202, Migut.O00611, Migut.J01776, Migut.E01042, Migut.B01166, Migut.H01017, Migut.B01242, Migut.B00805, Migut.H00514, Migut.D00127, Migut.L00168, Migut.O00940, Migut.H02370, Migut.F01922, Migut.F00567, Migut.D01684, Migut.C00270, Migut.O00710,
Migut.G00841, Migut.G00975, Migut.H00544, Migut.A01130, Migut.C01341, Migut.E01541, Migut.K00978, Migut.O00519, Migut.A01186, Migut.D00150, Migut.N00957, Migut.H00669, Migut.K00356, Migut.B00432, Migut.C00204, Migut.E00836, Migut.L00828, Migut.D01691, Migut.D01294, Migut.B01697, Migut.N02206, Migut.K01152, Migut.O00388, Migut.M00217, Migut.O00722,
Migut.M00197, Migut.J00392, Migut.H00226, Migut.K00394, Migut.J00268, Migut.O00762, Migut.I01018, Migut.E00590, Migut.N02311, Migut.G01244, Migut.M01818, Migut.M01455, Migut.M01776, Migut.H02400, Migut.M00671, Migut.B00233, Migut.L01365, Migut.H02290, Migut.H01565, Migut.M01453, Migut.N00466, Migut.D00877, Migut.F00313, Migut.F00322, Migut.I00480,
Migut.H01188, Migut.G00359, Migut.J00217, Migut.C01234, Migut.L01417, Migut.A00778, Migut.F00342, Migut.G00403, Migut.D00787, Migut.G00847, Migut.D02008, Migut.M01174, Migut.H02077, Migut.F01983, Migut.L01828, Migut.G01177, Migut.H02262, Migut.N03257, Migut.N02232, Migut.L00162, Migut.F01175, Migut.M00291, Migut.N01641, Migut.F00349, Migut.E01367,
Migut.K00871, Migut.O00671, Migut.F00205, Migut.M00574, Migut.D00208, Migut.G01062, Migut.H02010, Migut.C01231, Migut.M00047, Migut.C00733, Migut.D01064, Migut.J01785, Migut.B00503, Migut.N03038, Migut.H02121, Migut.O00005, Migut.G01220, Migut.N01801, Migut.F01840, Migut.A00093, Migut.N02762, Migut.L00836, Migut.M00123, Migut.A00819, Migut.N00712,
Migut.E00862, Migut.E00278, Migut.A00557, Migut.H01713, Migut.A00281, Migut.M00154, Migut.E01727, Migut.D02153, Migut.G00981, Migut.E00733, Migut.D01759, Migut.B00264, Migut.C00511, Migut.N02498, Migut.J01290, Migut.O00637, Migut.C00406, Migut.N02670, Migut.J00780, Migut.F00229, Migut.B01289, Migut.J01866, Migut.M01769, Migut.F00705, Migut.F01133,
Migut.J01781, Migut.D01946, Migut.N02758, Migut.F00775, Migut.L00575, Migut.E00512, Migut.N01294, Migut.M00310, Migut.G01183, Migut.L00900, Migut.E00738, Migut.I00872, Migut.E00933, Migut.N02002, Migut.H02558, Migut.F01545, Migut.L01681, Migut.J00934, Migut.L00545, Migut.L01175, Migut.D00246, Migut.N00089, Migut.L00875, Migut.K01258, Migut.H01483,
Migut.G00892, Migut.D00725, Migut.M00674, Migut.M01989, Migut.M01378, Migut.H01567, Migut.E01737, Migut.B01096, Migut.K01109, Migut.D00807, Migut.I00564, Migut.C00530, Migut.M00820, Migut.N00207, Migut.C01316, Migut.M00347, Migut.N01183, Migut.O00692, Migut.J00966, Migut.B01533, Migut.H01926, Migut.K00889, Migut.O00932, Migut.H01829, Migut.D00406,
Migut.N00566, Migut.G01113, Migut.K01183, Migut.J01536, Migut.K00220, Migut.L00576, Migut.I00426, Migut.N02918, Migut.F02010, Migut.N01512, Migut.F00013, Migut.C00229, Migut.A00288, Migut.J01751, Migut.F01615, Migut.E01569, Migut.L01675, Migut.D00465, Migut.J01777, Migut.H00162, Migut.N02952, Migut.F00938, Migut.N02430, Migut.K00121, Migut.L00038,
Migut.J01736, Migut.C01156, Migut.K00582, Migut.F01555, Migut.J00756, Migut.K00297, Migut.G01192, Migut.C00606, Migut.D01760, Migut.F00213, Migut.M01876, Migut.K01407, Migut.G00790, Migut.O00699, Migut.M00325, Migut.H00690, Migut.B00415, Migut.I01100, Migut.E00705, Migut.B00164, Migut.D01960, Migut.H01847, Migut.K00222, Migut.H01254, Migut.O00934,
Migut.A00586, Migut.F01292, Migut.E00217, Migut.M01072, Migut.N03327, Migut.B01695, Migut.E01199, Migut.B00777, Migut.D00153, Migut.N00632, Migut.D02145, Migut.N02544, Migut.B01589, Migut.H02373, Migut.L01541, Migut.J00997, Migut.J01003, Migut.M00920, Migut.F01796, Migut.F00353, Migut.J01550, Migut.H02532, Migut.K00963, Migut.N03118, Migut.C01365,
Migut.L01660, Migut.N02340, Migut.H02413, Migut.F00541, Migut.J00421, Migut.E00715, Migut.B01147, Migut.H01849, Migut.M00221, Migut.J00091, Migut.J01314, Migut.L00699, Migut.A00604, Migut.B00745, Migut.C00472, Migut.B00643, Migut.M01683, Migut.G00795, Migut.M01619, Migut.E00651, Migut.O00494, Migut.N00744, Migut.J01021, Migut.C00296, Migut.D01893,
Migut.A00637, Migut.I00087, Migut.C00710, Migut.H00150, Migut.A01170, Migut.F00405, Migut.N00246, Migut.A00201, Migut.O00243, Migut.L01126, Migut.K00574, Migut.K00496, Migut.A00124, Migut.J01193, Migut.O00538, Migut.G01252, Migut.H00972, Migut.K00342, Migut.J00622, Migut.H01062, Migut.N01383, Migut.J01253, Migut.F01503, Migut.E00902, Migut.K01444,
Migut.H00914, Migut.M02038, Migut.N02000, Migut.A00598, Migut.E00176, Migut.H01360, Migut.G00051, Migut.D00181, Migut.M01673, Migut.N01931, Migut.K01084, Migut.H00989, Migut.N00609, Migut.N01778, Migut.G00440, Migut.E00741, Migut.M01315, Migut.B01150, Migut.A01234, Migut.N01455, Migut.H00528, Migut.M00873, Migut.L01622, Migut.L01407, Migut.B00937,
Migut.M00539, Migut.O00933, Migut.H01843, Migut.M00874, Migut.D01036, Migut.B00226, Migut.A00245, Migut.J01854, Migut.B01105, Migut.H01437, Migut.N01768, Migut.M01681, Migut.H02341, Migut.D00261, Migut.C00491, Migut.E01662, Migut.E00291, Migut.C00153, Migut.A00321, Migut.D01823, Migut.E00038, Migut.J00604, Migut.M01655, Migut.H00439, Migut.J00423,
Migut.F02056, Migut.I00772, Migut.I00364, Migut.E01086, Migut.C01228, Migut.F01623, Migut.M01563, Migut.N00674, Migut.G00592, Migut.G00750, Migut.E00068, Migut.H00178, Migut.N02606, Migut.B01771, Migut.B00901, Migut.J00183, Migut.A00336, Migut.F00506, Migut.D01447, Migut.E00939, Migut.G01150, Migut.D01100, Migut.D00249, Migut.B00963, Migut.C01088,
Migut.G00302, Migut.N03010, Migut.E00913, Migut.D00306, Migut.C00132, Migut.I00861, Migut.N02343, Migut.G00482, Migut.E00424, Migut.I00248, Migut.B00898, Migut.D01938, Migut.D00830, Migut.H00302, Migut.E00842, Migut.N02829, Migut.I00770, Migut.H01090, Migut.H02170, Migut.C00044, Migut.A01233, Migut.H01587, Migut.K01150, Migut.M01833, Migut.N01331,
Migut.O00552, Migut.I00593, Migut.I00675, Migut.I01164, Migut.L00490, Migut.I00725, Migut.D00809, Migut.D01241, Migut.H01601, Migut.L00644, Migut.O00690, Migut.M01898, Migut.N02651, Migut.H00568, Migut.L00075, Migut.G01243, Migut.D02476, Migut.C01351, Migut.E01593, Migut.E00157, Migut.D02457, Migut.J01275, Migut.L01334, Migut.M00740, Migut.H00701,
Migut.M01645, Migut.D00871, Migut.H02126, Migut.F00785, Migut.N01032, Migut.C00945, Migut.I00382, Migut.H02328, Migut.K01005, Migut.M01122, Migut.E00665, Migut.A01202, Migut.H00093, Migut.D00303, Migut.C00978, Migut.H00554, Migut.M01457, Migut.N00938, Migut.G00895, Migut.E01506, Migut.K00592, Migut.A00810, Migut.E00870, Migut.N02844, Migut.I00921,
Migut.M01209, Migut.M01066, Migut.G00983, Migut.G01116, Migut.J00695, Migut.H01697, Migut.E01741, Migut.J01141, Migut.B00280, Migut.E00316, Migut.J01128, Migut.H02122, Migut.K01516, Migut.E00510, Migut.N00594, Migut.J01522, Migut.D00796, Migut.F01680, Migut.D01035, Migut.H02355, Migut.F01162, Migut.N01452, Migut.M01323, Migut.B01538, Migut.I01052,
Migut.B00916, Migut.J00388, Migut.D02539, Migut.E00635, Migut.C00675, Migut.G00885, Migut.D01135, Migut.G00455, Migut.D01889, Migut.A01147, Migut.G00241, Migut.H02134, Migut.K00824, Migut.K00238, Migut.L01831, Migut.O00273, Migut.A01239, Migut.F01803, Migut.E01283, Migut.F01517, Migut.D01072, Migut.H01569, Migut.C00788, Migut.F00926, Migut.C00550,
Migut.E00702, Migut.B00419, Migut.B01583, Migut.D00019, Migut.H01030, Migut.O00426, Migut.K00258, Migut.K00662, Migut.L01469, Migut.G00572, Migut.A01081, Migut.M01299, Migut.H00048, Migut.J00414, Migut.N03073, Migut.B01680, Migut.M01962, Migut.A00803, Migut.H02402, Migut.F01894, Migut.J00926, Migut.F01440, Migut.I00042, Migut.C00996, Migut.A01194,
Migut.M00902, Migut.K01259, Migut.H01597, Migut.E01587, Migut.H01484, Migut.E00357, Migut.G00942, Migut.I00320, Migut.F02108, Migut.N02411, Migut.L00843, Migut.N00643, Migut.F00479, Migut.N02396, Migut.L00580, Migut.B01046, Migut.G00234, Migut.K00021, Migut.D00630, Migut.O00569, Migut.K00650, Migut.J00164, Migut.L01059, Migut.I00918, Migut.D00197,
Migut.E01788, Migut.O00730, Migut.D00670, Migut.B00997, Migut.M01687, Migut.N02148, Migut.O00484, Migut.N02434, Migut.L00871, Migut.M00722, Migut.A00433, Migut.E00051, Migut.E00965, Migut.M00938, Migut.C00306, Migut.M00629, Migut.E01058, Migut.I00065, Migut.C00216, Migut.L00614, Migut.L00232, Migut.L01101, Migut.E00928, Migut.H00912, Migut.C00076,
Migut.N00993, Migut.M00721, Migut.O00706, Migut.I00817, Migut.H01811, Migut.H00598, Migut.B00207, Migut.I00692, Migut.D01469, Migut.B01494, Migut.D00864, Migut.D01060, Migut.J00379, Migut.E00163, Migut.F00228, Migut.H00280, Migut.H02525, Migut.M00148, Migut.N01344, Migut.K00302, Migut.K00075, Migut.C00636, Migut.N01274, Migut.H02002, Migut.F00121,
Migut.H01945, Migut.M01598, Migut.F02096, Migut.I01132, Migut.F02041, Migut.F01836, Migut.D01652, Migut.J00212, Migut.G00297, Migut.G00976, Migut.N03005, Migut.L00877, Migut.L00673, Migut.N01145, Migut.D02487, Migut.J00760, Migut.B01734, Migut.I00587, Migut.G00157, Migut.N01758, Migut.C00275, Migut.G01221, Migut.J00219, Migut.L00381, Migut.F01679,
Migut.M00072, Migut.K01495, Migut.I01185, Migut.M00042, Migut.H00591, Migut.O00779, Migut.O00450, Migut.C01154, Migut.K00767, Migut.F02033, Migut.D01979, Migut.F00367, Migut.N03089, Migut.D01028, Migut.N03083, Migut.O00654, Migut.M00753, Migut.O00605, Migut.B00167, Migut.A00658, Migut.L00954, Migut.N02959, Migut.M01688, Migut.D01148, Migut.B00466,
Migut.N02825, Migut.E01070, Migut.N00841, Migut.H02070, Migut.H01576, Migut.D01589, Migut.I01172, Migut.E00109, Migut.D00194, Migut.H01771, Migut.K01509, Migut.M01805, Migut.F00903, Migut.A00172, Migut.E00853, Migut.K01483, Migut.O00756, Migut.B01278, Migut.L01118, Migut.L01580, Migut.O00399, Migut.E01708, Migut.F01855, Migut.J00688, Migut.I00006,
Migut.L00855, Migut.G00812, Migut.N03204, Migut.M01661, Migut.M01314, Migut.D00048, Migut.D01445, Migut.H00614, Migut.N00942, Migut.J00479, Migut.B00529, Migut.H01174, Migut.H02339, Migut.L01373, Migut.A00838, Migut.E00583, Migut.H01157, Migut.B01121, Migut.H00368, Migut.A00171, Migut.G00678, Migut.E00197, Migut.J01034, Migut.E00593, Migut.A00857,
Migut.D01727, Migut.K00448, Migut.N00651, Migut.A00508, Migut.C00635, Migut.B01061, Migut.C00932, Migut.N03229, Migut.H01399, Migut.J00630, Migut.I01079, Migut.J01456, Migut.J01473, Migut.I00661, Migut.A00464, Migut.F01290, Migut.F00800, Migut.C01394, Migut.N01808, Migut.J01812, Migut.L01797, Migut.L00208, Migut.D02493, Migut.O00296, Migut.N01575,
Migut.O00821, Migut.O00805, Migut.M00550, Migut.I00416, Migut.B00429, Migut.N01719, Migut.D00932, Migut.O00495, Migut.I00475, Migut.N01769, Migut.N00830, Migut.G00520, Migut.C01087, Migut.N00551, Migut.H00688, Migut.M01393, Migut.G00159, Migut.C01393, Migut.C00041, Migut.H00100, Migut.N02314, Migut.D01921, Migut.N00381, Migut.A00047, Migut.J00887,
Migut.D02538, Migut.F00834, Migut.A00115, Migut.F01312, Migut.A00937, Migut.K00082, Migut.D00226, Migut.I00969, Migut.B01172, Migut.A00602, Migut.J01864, Migut.D01771, Migut.D00937, Migut.H00267, Migut.A00262, Migut.L00677, Migut.N00019, Migut.I00951, Migut.L01577, Migut.N01412, Migut.B01782, Migut.J01734, Migut.H01769, Migut.N00535, Migut.E01555,
Migut.B01074, Migut.J00385, Migut.N01469, Migut.N02170, Migut.I01154, Migut.K00941, Migut.J01180, Migut.H00797, Migut.K00441, Migut.N00263, Migut.B00336, Migut.H01048, Migut.H00408, Migut.C01160, Migut.I00412, Migut.B00426, Migut.E01739, Migut.M01737, Migut.C00194, Migut.E01153, Migut.O00751, Migut.N01766, Migut.A01079, Migut.F00500, Migut.D01188,
Migut.F01418, Migut.D01143, Migut.A01191, Migut.M01469, Migut.C01397, Migut.K00981, Migut.F01125, Migut.F01617, Migut.K00751, Migut.F01968, Migut.G01135, Migut.N01532, Migut.D01626, Migut.H02101, Migut.E00069, Migut.D00816, Migut.M01567, Migut.G00479, Migut.C01025, Migut.K01088, Migut.N00311, Migut.J01714, Migut.M01334, Migut.E00290, Migut.K01347,
Migut.K00584, Migut.N01549, Migut.N00763, Migut.H00393, Migut.F01020, Migut.F00943, Migut.G00999, Migut.O00344, Migut.D00706, Migut.C00514, Migut.E01102, Migut.K01167, Migut.H01775, Migut.K00103, Migut.K00458, Migut.G00564, Migut.H00756, Migut.F00706, Migut.A01177, Migut.E01724, Migut.J00986, Migut.N01687, Migut.F01277, Migut.B00763, Migut.C00954,
Migut.N02414, Migut.M00449, Migut.N02040, Migut.J00082, Migut.A00956, Migut.L00679, Migut.F00459, Migut.L00304, Migut.E01336, Migut.I00237, Migut.L00787, Migut.O00656, Migut.A01084, Migut.L01884, Migut.G01340, Migut.N02624, Migut.J01713, Migut.E00275, Migut.H00567, Migut.M01922, Migut.K00860, Migut.D01741, Migut.N00062, Migut.F00791, Migut.O00316,
Migut.D00161, Migut.M01225, Migut.A00420, Migut.F02104, Migut.F00966, Migut.F01286, Migut.K01095, Migut.N00230, Migut.H01516, Migut.F01529, Migut.N02757, Migut.B00574, Migut.A01224, Migut.J01470, Migut.F01453, Migut.H00179, Migut.E00459, Migut.D00196, Migut.M01513, Migut.N02183, Migut.D02557, Migut.F01847, Migut.F01061, Migut.F01712, Migut.K01271,
Migut.A01039, Migut.N00371, Migut.E00021, Migut.N00076, Migut.N03011, Migut.N03071, Migut.H00262, Migut.K00206, Migut.E00974, Migut.I01073, Migut.L01273, Migut.I00523, Migut.B01692, Migut.N01909, Migut.C00951, Migut.K00573, Migut.O00287, Migut.N03031, Migut.J01377, Migut.D01815, Migut.N01319, Migut.K01422, Migut.B00449, Migut.A00386, Migut.M00199,
Migut.K00330, Migut.H01250, Migut.H00661, Migut.G00488, Migut.K00998, Migut.H01856, Migut.M00829, Migut.H01919, Migut.L00872, Migut.B00086, Migut.F00294, Migut.H00523, Migut.E00156, Migut.B01694, Migut.G00426, Migut.M01740, Migut.F00638, Migut.J00981, Migut.N01470, Migut.C00809, Migut.M00688, Migut.M00091, Migut.E01543, Migut.B00620, Migut.K00209,
Migut.D00633, Migut.N01363, Migut.O00676, Migut.N01696, Migut.B01805, Migut.D00451, Migut.N01340, Migut.C00199, Migut.M00099, Migut.N01855, Migut.J00859, Migut.F00735, Migut.C01047, Migut.N00253, Migut.D00055, Migut.J00169, Migut.H01756, Migut.L02053, Migut.C00407, Migut.D00884, Migut.A00359, Migut.N02711, Migut.B01835, Migut.J00142, Migut.N01683,
Migut.F00941, Migut.H00080, Migut.N00598, Migut.A00556, Migut.D00950, Migut.A00568, Migut.M01152, Migut.E00640, Migut.E01657, Migut.G00478, Migut.J01026, Migut.N02487, Migut.B01293, Migut.D02432, Migut.I00128, Migut.M00429, Migut.L00783, Migut.C01227, Migut.D01001, Migut.E01565, Migut.G00626, Migut.N02704, Migut.C00015, Migut.L00166, Migut.O00437,
Migut.E01594, Migut.L00267, Migut.H02556, Migut.L00785, Migut.N01901, Migut.E01220, Migut.H00456, Migut.G00161, Migut.O00981, Migut.E01542, Migut.F01215
